A KEGG organism pathway
Organism: Durio zibethinus (durian) (Eukaryotes > Plants > Eudicots > Mallow family)
Genes are placed on KEGG's reference pathway by orthology. The organism may not use every step.

Reaction sequence 1:
1. Palmitoyl-CoA => trans-Hexadec-2-enoyl-CoA. Palmitoyl-CoA + FAD <=> trans-Hexadec-2-enoyl-CoA + FADH2 (R01279, EC 1.3.3.6, 1.3.8.7). Catalysed by acyl-CoA oxidase: 111277031, 111282644, 111289685, 111290857, 111296251, 111299846, 111305297, ACX4 (111312061), 111316954; acyl-CoA dehydrogenase: IBR3 (111279648).
2. trans-Hexadec-2-enoyl-CoA <=> (S)-3-Hydroxyhexadecanoyl-CoA. (S)-3-Hydroxyhexadecanoyl-CoA <=> trans-Hexadec-2-enoyl-CoA + H2O (R04738, EC 4.2.1.17). Catalysed by enoyl-CoA hydratase: ECHIA (111315584); enoyl-CoA hydratase/3-hydroxyacyl-CoA dehydrogenase: 111279702, 111283515, 111284788, 111284789, 111292937, 111299112.
3. (S)-3-Hydroxyhexadecanoyl-CoA <=> 3-Oxopalmitoyl-CoA. (S)-3-Hydroxyhexadecanoyl-CoA + NAD+ <=> 3-Oxopalmitoyl-CoA + NADH + H+ (R04737, EC 1.1.1.211, 1.1.1.35). Catalysed by enoyl-CoA hydratase/3-hydroxyacyl-CoA dehydrogenase: 111279702, 111283515, 111284788, 111284789, 111292937, 111299112.
4. 3-Oxopalmitoyl-CoA <=> Tetradecanoyl-CoA + Acetyl-CoA. Tetradecanoyl-CoA + Acetyl-CoA <=> CoA + 3-Oxopalmitoyl-CoA (R03991, EC 2.3.1.16). Catalysed by acetyl-CoA acyltransferase 1: 111279952, 111283804, 111289112, 111305385, 111307895.
5. Tetradecanoyl-CoA => trans-Tetradec-2-enoyl-CoA. Tetradecanoyl-CoA + FAD <=> trans-Tetradec-2-enoyl-CoA + FADH2 (R03990, EC 1.3.3.6, 1.3.8.7). Catalysed by acyl-CoA oxidase: 111277031, 111282644, 111289685, 111290857, 111296251, 111299846, 111305297, ACX4, 111316954; acyl-CoA dehydrogenase: IBR3.
6. trans-Tetradec-2-enoyl-CoA <=> (S)-3-Hydroxytetradecanoyl-CoA. (S)-3-Hydroxytetradecanoyl-CoA <=> trans-Tetradec-2-enoyl-CoA + H2O (R04740, EC 4.2.1.17). Catalysed by enoyl-CoA hydratase: ECHIA; enoyl-CoA hydratase/3-hydroxyacyl-CoA dehydrogenase: 111279702, 111283515, 111284788, 111284789, 111292937, 111299112.
7. (S)-3-Hydroxytetradecanoyl-CoA <=> 3-Oxotetradecanoyl-CoA. (S)-3-Hydroxytetradecanoyl-CoA + NAD+ <=> 3-Oxotetradecanoyl-CoA + NADH (R04739, EC 1.1.1.211, 1.1.1.35). Catalysed by enoyl-CoA hydratase/3-hydroxyacyl-CoA dehydrogenase: 111279702, 111283515, 111284788, 111284789, 111292937, 111299112.
8. 3-Oxotetradecanoyl-CoA <=> Lauroyl-CoA + Acetyl-CoA. Lauroyl-CoA + Acetyl-CoA <=> CoA + 3-Oxotetradecanoyl-CoA (R03858, EC 2.3.1.16). Catalysed by acetyl-CoA acyltransferase 1: 111279952, 111283804, 111289112, 111305385, 111307895.
9. Lauroyl-CoA => 2-trans-Dodecenoyl-CoA. Lauroyl-CoA + FAD <=> 2-trans-Dodecenoyl-CoA + FADH2 (R03857, EC 1.3.3.6, 1.3.8.7). Catalysed by acyl-CoA oxidase: 111277031, 111282644, 111289685, 111290857, 111296251, 111299846, 111305297, ACX4, 111316954; acyl-CoA dehydrogenase: IBR3.
10. 2-trans-Dodecenoyl-CoA <=> (S)-3-Hydroxydodecanoyl-CoA. (S)-3-Hydroxydodecanoyl-CoA <=> 2-trans-Dodecenoyl-CoA + H2O (R04170, EC 4.2.1.17). Catalysed by enoyl-CoA hydratase: ECHIA; enoyl-CoA hydratase/3-hydroxyacyl-CoA dehydrogenase: 111279702, 111283515, 111284788, 111284789, 111292937, 111299112.
11. (S)-3-Hydroxydodecanoyl-CoA <=> 3-Oxododecanoyl-CoA. (S)-3-Hydroxydodecanoyl-CoA + NAD+ <=> 3-Oxododecanoyl-CoA + NADH + H+ (R04741, EC 1.1.1.211, 1.1.1.35). Catalysed by enoyl-CoA hydratase/3-hydroxyacyl-CoA dehydrogenase: 111279702, 111283515, 111284788, 111284789, 111292937, 111299112.
12. 3-Oxododecanoyl-CoA <=> Decanoyl-CoA + Acetyl-CoA. Decanoyl-CoA + Acetyl-CoA <=> CoA + 3-Oxododecanoyl-CoA (R04742, EC 2.3.1.16). Catalysed by acetyl-CoA acyltransferase 1: 111279952, 111283804, 111289112, 111305385, 111307895.
13. Decanoyl-CoA => trans-Dec-2-enoyl-CoA. Decanoyl-CoA + FAD <=> trans-Dec-2-enoyl-CoA + FADH2 (R04754, EC 1.3.3.6, 1.3.8.7). Catalysed by acyl-CoA oxidase: 111277031, 111282644, 111289685, 111290857, 111296251, 111299846, 111305297, ACX4, 111316954; acyl-CoA dehydrogenase: IBR3.
14. trans-Dec-2-enoyl-CoA <=> (S)-Hydroxydecanoyl-CoA. (S)-Hydroxydecanoyl-CoA <=> trans-Dec-2-enoyl-CoA + H2O (R04744, EC 4.2.1.17). Catalysed by enoyl-CoA hydratase: ECHIA; enoyl-CoA hydratase/3-hydroxyacyl-CoA dehydrogenase: 111279702, 111283515, 111284788, 111284789, 111292937, 111299112.
15. (S)-Hydroxydecanoyl-CoA <=> 3-Oxodecanoyl-CoA. (S)-Hydroxydecanoyl-CoA + NAD+ <=> 3-Oxodecanoyl-CoA + NADH + H+ (R04743, EC 1.1.1.211, 1.1.1.35). Catalysed by enoyl-CoA hydratase/3-hydroxyacyl-CoA dehydrogenase: 111279702, 111283515, 111284788, 111284789, 111292937, 111299112.
16. 3-Oxodecanoyl-CoA <=> Octanoyl-CoA + Acetyl-CoA. Octanoyl-CoA + Acetyl-CoA <=> CoA + 3-Oxodecanoyl-CoA (R03778, EC 2.3.1.16). Catalysed by acetyl-CoA acyltransferase 1: 111279952, 111283804, 111289112, 111305385, 111307895.
17. Octanoyl-CoA => trans-Oct-2-enoyl-CoA. Octanoyl-CoA + FAD <=> trans-Oct-2-enoyl-CoA + FADH2 (R03777, EC 1.3.3.6, 1.3.8.7). Catalysed by acyl-CoA oxidase: 111277031, 111282644, 111289685, 111290857, 111296251, 111299846, 111305297, ACX4, 111316954; acyl-CoA dehydrogenase: IBR3.
18. trans-Oct-2-enoyl-CoA <=> (S)-3-Hydroxyoctanoyl-CoA. (S)-3-Hydroxyoctanoyl-CoA <=> trans-Oct-2-enoyl-CoA + H2O (R04746, EC 4.2.1.17). Catalysed by enoyl-CoA hydratase: ECHIA; enoyl-CoA hydratase/3-hydroxyacyl-CoA dehydrogenase: 111279702, 111283515, 111284788, 111284789, 111292937, 111299112.
19. (S)-3-Hydroxyoctanoyl-CoA <=> 3-Oxooctanoyl-CoA. (S)-3-Hydroxyoctanoyl-CoA + NAD+ <=> 3-Oxooctanoyl-CoA + NADH + H+ (R04745, EC 1.1.1.211, 1.1.1.35). Catalysed by enoyl-CoA hydratase/3-hydroxyacyl-CoA dehydrogenase: 111279702, 111283515, 111284788, 111284789, 111292937, 111299112.
20. 3-Oxooctanoyl-CoA <=> Hexanoyl-CoA + Acetyl-CoA. Hexanoyl-CoA + Acetyl-CoA <=> CoA + 3-Oxooctanoyl-CoA (R04747, EC 2.3.1.16). Catalysed by acetyl-CoA acyltransferase 1: 111279952, 111283804, 111289112, 111305385, 111307895.
21. Hexanoyl-CoA => trans-Hex-2-enoyl-CoA. Hexanoyl-CoA + FAD <=> trans-Hex-2-enoyl-CoA + FADH2 (R04751, EC 1.3.3.6, 1.3.8.7). Catalysed by acyl-CoA oxidase: 111277031, 111282644, 111289685, 111290857, 111296251, 111299846, 111305297, ACX4, 111316954; acyl-CoA dehydrogenase: IBR3.
22. trans-Hex-2-enoyl-CoA <=> (S)-Hydroxyhexanoyl-CoA. (S)-Hydroxyhexanoyl-CoA <=> trans-Hex-2-enoyl-CoA + H2O (R04749, EC 4.2.1.17). Catalysed by enoyl-CoA hydratase: ECHIA; enoyl-CoA hydratase/3-hydroxyacyl-CoA dehydrogenase: 111279702, 111283515, 111284788, 111284789, 111292937, 111299112.
23. (S)-Hydroxyhexanoyl-CoA <=> 3-Oxohexanoyl-CoA. (S)-Hydroxyhexanoyl-CoA + NAD+ <=> 3-Oxohexanoyl-CoA + NADH + H+ (R04748, EC 1.1.1.211, 1.1.1.35). Catalysed by enoyl-CoA hydratase/3-hydroxyacyl-CoA dehydrogenase: 111279702, 111283515, 111284788, 111284789, 111292937, 111299112.
24. 3-Oxohexanoyl-CoA <=> Butanoyl-CoA + Acetyl-CoA. Acetyl-CoA + Butanoyl-CoA <=> CoA + 3-Oxohexanoyl-CoA (R01177, EC 2.3.1.16, 2.3.1.9). Catalysed by acetyl-CoA C-acetyltransferase: 111275290, 111305536; acetyl-CoA acyltransferase 1: 111279952, 111283804, 111289112, 111305385, 111307895.
25. Butanoyl-CoA => Crotonoyl-CoA. Butanoyl-CoA + FAD <=> FADH2 + Crotonoyl-CoA (R01175, EC 1.3.3.6, 1.3.8.7). Catalysed by acyl-CoA oxidase: 111277031, 111282644, 111289685, 111290857, 111296251, 111299846, 111305297, ACX4, 111316954; acyl-CoA dehydrogenase: IBR3.
26. Crotonoyl-CoA <=> (S)-3-Hydroxybutanoyl-CoA. (S)-3-Hydroxybutanoyl-CoA <=> Crotonoyl-CoA + H2O (R03026, EC 4.2.1.17). Catalysed by enoyl-CoA hydratase: ECHIA; enoyl-CoA hydratase/3-hydroxyacyl-CoA dehydrogenase: 111279702, 111283515, 111284788, 111284789, 111292937, 111299112.
27. (S)-3-Hydroxybutanoyl-CoA <=> Acetoacetyl-CoA. (S)-3-Hydroxybutanoyl-CoA + NAD+ <=> Acetoacetyl-CoA + NADH + H+ (R01975, EC 1.1.1.35). Catalysed by enoyl-CoA hydratase/3-hydroxyacyl-CoA dehydrogenase: 111279702, 111283515, 111284788, 111284789, 111292937, 111299112.
28. Acetoacetyl-CoA <=> Acetyl-CoA. 2 Acetyl-CoA <=> CoA + Acetoacetyl-CoA (R00238, EC 2.3.1.16, 2.3.1.9). Catalysed by acetyl-CoA C-acetyltransferase: 111275290, 111305536; acetyl-CoA acyltransferase 1: 111279952, 111283804, 111289112, 111305385, 111307895.

Further reactions:
Hexadecanoic acid <=> Palmitoyl-CoA. ATP + Hexadecanoic acid + CoA <=> AMP + Palmitoyl-CoA + Diphosphate (R01280, EC 6.2.1.3). Catalysed by long-chain-fatty-acid---CoA ligase: 111278905, 111280076, 111280201, 111282689, 111283275, 111287570, 111290865, 111294441, 111295835, 111298208, 111298430, 111304979, 111307302, 111312301, 111314052, 111315633.
cis,cis-3,6-Dodecadienoyl-CoA <=> trans,cis-Lauro-2,6-dienoyl-CoA (R04756, EC 5.3.3.8). Catalysed by Delta3-Delta2-enoyl-CoA isomerase: 111296549, 111306704, 111309801.
Primary alcohol <=> Aldehyde. Primary alcohol + NAD+ <=> Aldehyde + NADH + H+ (R00623, EC 1.1.1.1). Catalysed by alcohol dehydrogenase: 111279313, 111289665, 111294076; S-(hydroxymethyl)glutathione dehydrogenase / alcohol dehydrogenase: 111277743, 111277744, 111277745, 111299772, 111305357, 111311285, 111312881, 111314360, 111314939; alcohol dehydrogenase class-P: 111279313, 111289665, 111294076, 111292596, 111305380, 111305381, 111312219, 111312220, 111312221, 111315685.
Aldehyde <=> Fatty acid. Aldehyde + NAD+ + H2O <=> Fatty acid + NADH + H+ (R00631, EC 1.2.1.3). Catalysed by aldehyde dehydrogenase (NAD+): 111279172, 111283062, 111287532, 111287719, 111289111, 111289911, 111291759, 111298298, 111299735, 111303999, 111306928, 111315650, ALDH3F1 (111317221), 111317858; aldehyde dehydrogenase family 7 member A1: 111274705, 111281212.
Fatty acid => omega-Hydroxy fatty acid. Fatty acid + Oxygen + [Reduced NADPH---hemoprotein reductase] <=> omega-Hydroxy fatty acid + [Oxidized NADPH---hemoprotein reductase] + H2O (R01348, EC 1.14.14.80). Catalysed by long-chain fatty acid omega-monooxygenase: 111302131, 111304340; long-chain fatty acid omega-monooxygenase: CYP704B1 (111287089).

Name of this pathway: Fatty acid degradation - Durio zibethinus (durian)
KEGG pathway dzi00071
Class: Metabolism > Lipid metabolism

Modules complete in this genome:
beta-Oxidation, acyl-CoA synthesis (M00086)
beta-Oxidation (M00087)
